A KEGG organism pathway
Organism: Streptococcus mutans NN2025 (serotype c) (Prokaryotes > Bacteria > Bacilli > Streptococcus)
The steps and any description are KEGG's general ones. This genome's genes are matched to them by orthology.

Reactions
- Nicotinate D-ribonucleotide <=> Deamino-NAD+. ATP + Nicotinate D-ribonucleotide <=> Diphosphate + Deamino-NAD+ (R03005, EC 2.7.7.18). Catalysed by nicotinate-nucleotide adenylyltransferase: nadD (SmuNN2025_0339).
- Deamino-NAD+ => NAD+. ATP + Deamino-NAD+ + Ammonia <=> AMP + Diphosphate + NAD+ (R00189, EC 6.3.1.5). Catalysed by NAD+ synthase: nadE (SmuNN2025_1503).
- Succinate semialdehyde => Succinate. Succinate semialdehyde + NAD+ + H2O <=> Succinate + NADH + H+ (R00713, EC 1.2.1.16). Catalysed by succinate-semialdehyde dehydrogenase / glutarate-semialdehyde dehydrogenase: SmuNN2025_1863.
- Succinate semialdehyde => Succinate. Succinate semialdehyde + NADP+ + H2O <=> Succinate + NADPH + H+ (R00714, EC 1.2.1.16, 1.2.1.79). Catalysed by succinate-semialdehyde dehydrogenase / glutarate-semialdehyde dehydrogenase: SmuNN2025_1863.
- Nicotinate D-ribonucleotide <=> Nicotinate. Nicotinate D-ribonucleotide + Diphosphate + ADP + Orthophosphate <=> Nicotinate + 5-Phospho-alpha-D-ribose 1-diphosphate + ATP + H2O + H+ (R01724, EC 6.3.4.21). Catalysed by nicotinate phosphoribosyltransferase: SmuNN2025_1504.
- Nicotinate D-ribonucleoside <=> Nicotinate. Nicotinate D-ribonucleoside + Orthophosphate <=> Nicotinate + alpha-D-Ribose 1-phosphate + H+ (R02295, EC 2.4.2.1). Catalysed by purine-nucleoside phosphorylase: punA (SmuNN2025_0824); purine-nucleoside phosphorylase: deoD (SmuNN2025_0826).
- Deamino-NAD+ => Nicotinate D-ribonucleotide. Deamino-NAD+ + H2O <=> AMP + Nicotinate D-ribonucleotide (R03004, EC 3.6.1.22). Catalysed by NAD+ diphosphatase: SmuNN2025_1164.
- NAD+ => Nicotinamide D-ribonucleotide. NAD+ + H2O <=> AMP + Nicotinamide D-ribonucleotide (R00103, EC 3.6.1.22). Catalysed by NAD+ diphosphatase: SmuNN2025_1164.
- Nicotinamide D-ribonucleotide <=> NAD+. ATP + Nicotinamide D-ribonucleotide <=> Diphosphate + NAD+ (R00137, EC 2.7.7.18). Catalysed by nicotinate-nucleotide adenylyltransferase: nadD.
- NAD+ => NADP+. ATP + NAD+ <=> ADP + NADP+ (R00104, EC 2.7.1.23). Catalysed by NAD+ kinase: ppnK (SmuNN2025_0988).
- Nicotinamide-beta-riboside <=> Nicotinamide. Nicotinamide-beta-riboside + Orthophosphate <=> Nicotinamide + alpha-D-Ribose 1-phosphate (R02294, EC 2.4.2.1). Catalysed by purine-nucleoside phosphorylase: punA; purine-nucleoside phosphorylase: deoD.

Compounds on the reference map, across all species
NAD+; NADP+; Pyruvate; Succinate; L-Aspartate; Glycerone phosphate; Fumarate; Nicotinamide; Propanoate; Succinate semialdehyde; Nicotinate; 4-Aminobutanoate; Nicotinamide D-ribonucleotide; Nicotine; Deamino-NAD+; 2,3-Dimethylmaleate; 6-Hydroxynicotinate; (S)-6-Hydroxynicotine; 2,5-Dihydroxypyridine; Nicotinate D-ribonucleotide; 6-Hydroxypseudooxynicotine; Maleic acid; Maleamate; Methylitaconate; 1-Methylnicotinamide; 2-Methyleneglutarate; (R)-6-Hydroxynicotine; 2,6-Dihydroxypyridine; Nicotinamide-beta-riboside; 2,3,6-Trihydroxypyridine; (2R,3S)-2,3-Dimethylmalate; Quinolinate; 6-Oxo-1,4,5,6-tetrahydronicotinate; Nicotinurate; Iminoaspartate; Nicotinate D-ribonucleoside; N1-Methyl-2-pyridone-5-carboxamide; N1-Methyl-4-pyridone-5-carboxamide; 1-Methylpyrrolinium; 2,6-Dihydroxynicotinate; 2,6-Dihydroxypseudooxynicotine; 4-Methylaminobutyrate; 2,6-Dihydroxy-N-methylmyosmine; Blue pigment; 2-Formylglutarate; (R)-Nicotine; (S)-2-(Hydroxymethyl)glutarate; N-Formylmaleamic acid; 4-Oxo-1-(3-pyridyl)-1-butanone; 3-Succinoylpyridine; 6-Hydroxy-3-succinoylpyridine; Pseudooxynicotine; 3,3'-Bipyridine-2,2',5,5',6,6'-hexol; 5-(N-Methyl-4,5-dihydro-1H-pyrrol-2-yl)pyridin-2-ol; N-Methylmyosmine

Name of this pathway: Nicotinate and nicotinamide metabolism - Streptococcus mutans NN2025 (serotype c)
KEGG pathway smc00760
Class: Metabolism > Metabolism of cofactors and vitamins

Related pathways
- Citrate cycle (TCA cycle); Alanine, aspartate and glutamate metabolism; Tryptophan metabolism; Pyruvate metabolism; C5-Branched dibasic acid metabolism
